One subsystem of EMBL GEMs Mycobacterium peregrinum CSUR P2098, a genome-scale metabolic model of Mycobacterium peregrinum CSUR P2098: 12 reactions and 17 genes.
The model file names no subsystems; reactions are grouped by the subsystem or pathway that their identifiers have in BiGG, VMH, KEGG or MetaCyc, so a group may be only a fragment of its pathway.

1. Agmatine deaminase, EC 3.5.3.12
   Agmatine + H2O -> H+ + Ammonium + N-Carbamoylputrescine  (cytosol)
   Genes: WP_055119747.1

2. N-carbamoylputrescine amidohydrolase
   2 H+ + 2 H2O + N-Carbamoylputrescine -> Bicarbonate + Ammonium + Putrescine  (cytosol)
   Genes: WP_055119745.1

3. Cyanate aminohydrolase, EC 4.2.1.104
   Cyanate + 3 H+ + Bicarbonate -> 2 CO2 + Ammonium  (cytosol)
   Genes: WP_055110678.1 or cynS

4. Allantoinase, EC 3.5.2.5
   Allantoin + H2O -> Allantoate + H+  (cytosol)
   Genes: WP_055110507.1 or WP_055112298.1 or WP_055114191.1 or WP_055114429.1 or WP_055115288.1

5. Carboxylic acid dissociation
   CO2 + H2O <-> Carbonic acid  (cytosol)
   Genes: WP_019345411.1 or WP_044518568.1

6. Nitric oxide dioxygenase, EC 1.14.12.17
   NADH + 2 Nitric oxide + 2 O2 -> H+ + NAD+ + 2 Nitrate  (cytosol)
   Genes: WP_055110095.1

7. Ferredoxin-nitrate reductase, EC 1.7.7.2
   2 H+ + Nitrate + 2 Reduced ferredoxin -> H2O + Nitrite + 2 Oxidized ferredoxin  (cytosol)
   Genes: WP_055114991.1

8. Nitrite reductase (NADH)
   4 H+ + 3 NADH + Nitrite -> H2O + 3 NAD+ + Ammonium hydroxide  (cytosol)
   Genes: WP_055115470.1 and WP_055119722.1 and nirD

9. Nitrite reductase (NADPH), EC 1.7.1.4
   4 H+ + 3 NADPH + Nitrite -> H2O + 3 NADP+ + Ammonium hydroxide  (cytosol)
   Genes: WP_055115470.1 and WP_055119722.1 and nirD

10. Nitric oxide dioxygenase, EC 1.14.12.17
   NADPH + 2 Nitric oxide + 2 O2 -> H+ + NADP+ + 2 Nitrate  (cytosol)
   Genes: WP_055110095.1

11. Nitric Oxide reductase (cytochrome b) periplasmic
   Menaquinol 8 [cytosol] + 2 Nitric oxide [periplasm] -> Menaquinone 8 [cytosol] + H2O [periplasm] + Nitrous oxide [periplasm]
   Genes: WP_055116510.1

12. Ureidoglycolate hydrolase, EC 3.5.3.19
   2 H+ + H2O + (-)-Ureidoglycolate -> CO2 + Glyoxylate + 2 Ammonium  (cytosol)

Genes: WP_055119747.1, WP_055110507.1, WP_055112298.1, WP_055114191.1, WP_055114429.1, WP_055115288.1, WP_055119745.1, WP_055110678.1, cynS, WP_019345411.1, WP_044518568.1, WP_055114991.1, WP_055110095.1, WP_055116510.1, WP_055115470.1, WP_055119722.1, nirD

Subsystem: Nitrogen metabolism